D-glycero-D-manno-heptose 7-phosphate biosynthesis in Bordetella genomosp. 4

Class: Carbohydrate biosynthesis. Proteins placed by automatic annotation (unreviewed entries).

Sub-pathway: D-glycero-alpha-D-manno-heptose 7-phosphate and D-glycero-beta-D-manno-heptose 7-phosphate from sedoheptulose 7-phosphate
Step 1 of 1: D-sedoheptulose-7-phosphate isomerase (EC 5.3.1.28). Genes: gmhA (CAL20_03245, A0A261UTT9)
  2 D-sedoheptulose 7-phosphate = D-glycero-alpha-D-manno-heptose 7-phosphate + D-glycero-beta-D-manno-heptose 7-phosphate [RHEA:27489]
